CDP-diacylglycerol biosynthesis in Pseudomonas brassicacearum

Class: Phospholipid metabolism. Proteins placed by automatic annotation (unreviewed entries).

Sub-pathway: CDP-diacylglycerol from sn-glycerol 3-phosphate
Step 1 of 3: glycerol-3-phosphate 1-O-acyltransferase (EC 2.3.1.15). Genes: plsB (BK659_25480, A0A423GW37), plsB (BK660_12865, A0A423I3D3)
  sn-glycerol 3-phosphate + an acyl-CoA = a 1-acyl-sn-glycero-3-phosphate + CoA [RHEA:15325]
Step 2 of 3: 1-acylglycerol-3-phosphate O-acyltransferase (EC 2.3.1.51). Genes: BK659_13160 (A0A423H579), BK660_16000 (A0A423I528)
  a 1-acyl-sn-glycero-3-phosphate + an acyl-CoA = a 1,2-diacyl-sn-glycero-3-phosphate + CoA [RHEA:19709]
Step 3 of 3: phosphatidate cytidylyltransferase (EC 2.7.7.41). Genes: BK659_25380 (A0A423GW14), BK660_12970 (A0A423I3F2)
  a 1,2-diacyl-sn-glycero-3-phosphate + CTP + H(+) = a CDP-1,2-diacyl-sn-glycerol + diphosphate [RHEA:16229]
